Pathway: Pyrimidine metabolism - Ornithinimicrobium pratense
KEGG pathway serw00240
Organism: Ornithinimicrobium pratense (Prokaryotes > Bacteria > Actinomycetota > Ornithinimicrobium)
Projected from a reference pathway through KEGG orthologs, so not all of it need apply to this organism.
Class: Metabolism > Nucleotide metabolism

[Pyrimidine ribonucleotide biosynthesis, UMP => UDP/UTP,CDP/CTP (module M00052, complete in this genome)]
Step 1: UMP <=> UDP. ATP + UMP <=> ADP + UDP (R00158, EC 2.7.4.22). Catalysed by uridylate kinase: FY030_09785.
Step 2: UDP <=> UTP. ATP + UDP <=> ADP + UTP (R00156, EC 2.7.4.6). Catalysed by nucleoside-diphosphate kinase: FY030_03830.
Step 3: UTP => CTP. ATP + UTP + Ammonia <=> ADP + Orthophosphate + CTP (R00571, EC 6.3.4.2). Catalysed by CTP synthase: FY030_08865. Alternatively: ATP + UTP + L-Glutamine + H2O <=> ADP + Orthophosphate + CTP + L-Glutamate (R00573, EC 6.3.4.2). Catalysed by CTP synthase: FY030_08865.
Step 4: CTP <=> CDP. ATP + CDP <=> ADP + CTP (R00570, EC 2.7.4.6). Catalysed by nucleoside-diphosphate kinase: FY030_03830.

[De novo pyrimidine biosynthesis, glutamine (+ PRPP) => UMP (module M00051, partly present)]
Step 1: L-Glutamine => Carbamoyl phosphate. 2 ATP + L-Glutamine + HCO3- + H2O <=> 2 ADP + Orthophosphate + L-Glutamate + Carbamoyl phosphate (R00575, EC 6.3.5.5). Catalysed by carbamoyl-phosphate synthase large subunit: carB (FY030_08750); carbamoyl-phosphate synthase small subunit: carA (FY030_08755).
Step 2: Carbamoyl phosphate => N-Carbamoyl-L-aspartate. Carbamoyl phosphate + L-Aspartate <=> Orthophosphate + N-Carbamoyl-L-aspartate (R01397, EC 2.1.3.2). Catalysed by aspartate carbamoyltransferase catalytic subunit: FY030_08765.
Step 3: N-Carbamoyl-L-aspartate <=> (S)-Dihydroorotate. (S)-Dihydroorotate + H2O <=> N-Carbamoyl-L-aspartate (R01993, EC 3.5.2.3). Catalysed by dihydroorotase: FY030_08760.
Step 4: (S)-Dihydroorotate <=> Orotate. (S)-Dihydroorotate + Quinone <=> Orotate + Hydroquinone (R01868, EC 1.3.5.2). Catalysed by dihydroorotate dehydrogenase: FY030_10760. Alternatively: (S)-Dihydroorotate + NAD+ <=> Orotate + H+ + NADH (R01869, EC 1.3.1.14). Catalysed by dihydroorotate dehydrogenase electron transfer subunit: FY030_08745; dihydroorotate dehydrogenase (NAD+) catalytic subunit: FY030_08740.
Step 5: Orotate + 5-Phospho-alpha-D-ribose 1-diphosphate <=> Orotidine 5'-phosphate. Orotidine 5'-phosphate + Diphosphate <=> Orotate + 5-Phospho-alpha-D-ribose 1-diphosphate (R01870, EC 2.4.2.10). Catalysed by orotate phosphoribosyltransferase: FY030_01345.
Step 6: Orotidine 5'-phosphate => UMP. Orotidine 5'-phosphate <=> UMP + CO2 (R00965, EC 4.1.1.23). Catalysed by orotidine-5'-phosphate decarboxylase: pyrF (FY030_08735).

[Pyrimidine deoxyribonucleotide biosynthesis, UDP => dTTP (module M00938, partly present)]
Step 1: UDP => dUDP. dUDP + Thioredoxin disulfide + H2O <=> Thioredoxin + UDP (R02018, EC 1.17.4.1). Catalysed by ribonucleoside-diphosphate reductase alpha chain: FY030_04475.
Step 2: dUDP <=> dUTP. ATP + dUDP <=> ADP + dUTP (R02331, EC 2.7.4.6). Catalysed by nucleoside-diphosphate kinase: FY030_03830.
Step 3: dUTP => dUMP. dUTP + H2O <=> dUMP + Diphosphate (R02100, EC 3.6.1.23). Catalysed by dUTP diphosphatase: FY030_06035.
Step 4: dUMP => dTMP. dUMP + 5,10-Methylenetetrahydrofolate <=> Dihydrofolate + dTMP (R02101, EC 2.1.1.45). Catalysed by thymidylate synthase: FY030_10595.
Step 5: dTMP => dTDP. ATP + dTMP <=> ADP + dTDP (R02094, EC 2.7.4.9). Catalysed by dTMP kinase: tmk (FY030_01685).
Step 6: dTDP <=> dTTP. ATP + dTDP <=> ADP + dTTP (R02093, EC 2.7.4.6). Catalysed by nucleoside-diphosphate kinase: FY030_03830.

[Deoxyribonucleotide biosynthesis, ADP/GDP/CDP/UDP => dATP/dGTP/dCTP/dUTP (module M00053, partly present)]
Step 1: ADP => dADP. dADP + Thioredoxin disulfide + H2O <=> Thioredoxin + ADP (R02017, EC 1.17.4.1). Catalysed by ribonucleoside-diphosphate reductase alpha chain: FY030_04475.
Step 2: dADP => dATP. ATP + dADP <=> ADP + dATP (R01137, EC 2.7.4.6). Catalysed by nucleoside-diphosphate kinase: FY030_03830.
Step 3: New starting compound: GDP => dGDP. dGDP + Thioredoxin disulfide + H2O <=> GDP + Thioredoxin (R02019, EC 1.17.4.1). Catalysed by ribonucleoside-diphosphate reductase alpha chain: FY030_04475.
Step 4: dGDP => dGTP. ATP + dGDP <=> ADP + dGTP (R01857, EC 2.7.4.6). Catalysed by nucleoside-diphosphate kinase: FY030_03830.
Step 5: New starting compound: CDP => dCDP. dCDP + Thioredoxin disulfide + H2O <=> Thioredoxin + CDP (R02024, EC 1.17.4.1). Catalysed by ribonucleoside-diphosphate reductase alpha chain: FY030_04475.
Step 6: dCDP <=> dCTP. ATP + dCDP <=> ADP + dCTP (R02326, EC 2.7.4.6). Catalysed by nucleoside-diphosphate kinase: FY030_03830.
Step 7: New starting compound: UDP => dUDP. Reaction R02018 (FY030_04475), as in step 1 of module M00938.
Step 8: dUDP <=> dUTP. Reaction R02331 (FY030_03830), as in step 2 of module M00938.

[Further reactions]
  3-Ureidopropionate => beta-Alanine. 3-Ureidopropionate + H2O <=> beta-Alanine + CO2 + Ammonia (R00905, EC 3.5.1.6). Catalysed by beta-ureidopropionase / N-carbamoyl-L-amino-acid hydrolase: FY030_04780.
  (R)-3-Ureidoisobutyrate => (R)-3-Amino-2-methylpropanoate. (R)-3-Ureidoisobutyrate + H2O <=> (R)-3-Amino-2-methylpropanoate + CO2 + Ammonia (R04666, EC 3.5.1.6). Catalysed by beta-ureidopropionase / N-carbamoyl-L-amino-acid hydrolase: FY030_04780.
  Uracil => UMP. UMP + Diphosphate <=> Uracil + 5-Phospho-alpha-D-ribose 1-diphosphate (R00966, EC 2.4.2.9). Catalysed by uracil phosphoribosyltransferase: FY030_13860; pyrimidine operon attenuation protein / uracil phosphoribosyltransferase: pyrR (FY030_08770).
  UMP => Uridine. UMP + H2O <=> Uridine + Orthophosphate (R00963, EC 3.1.3.5). Catalysed by 5'-nucleotidase: FY030_00560.
  Barbiturate <=> 3-Oxo-3-ureidopropanoate. Barbiturate + H2O <=> 3-Oxo-3-ureidopropanoate (R02139, EC 3.5.2.1). Catalysed by barbiturase: FY030_02810.
  5-Methylbarbiturate <=> 3-Oxo-3-ureidoisobutyrate. 5-Methylbarbiturate + H2O <=> 3-Oxo-3-ureidoisobutyrate (R10777, EC 3.5.2.1). Catalysed by barbiturase: FY030_02810.
  dUMP => dUDP. ATP + dUMP <=> ADP + dUDP (R02098, EC 2.7.4.9). Catalysed by dTMP kinase: tmk.
  dUMP => Deoxyuridine. dUMP + H2O <=> Deoxyuridine + Orthophosphate (R02102, EC 3.1.3.5). Catalysed by 5'-nucleotidase: FY030_00560.
  Deoxyuridine => dUMP. ATP + Deoxyuridine <=> ADP + dUMP (R02099, EC 2.7.1.21). Catalysed by thymidine kinase: FY030_06005.
  Deoxyuridine <=> Uracil. Deoxyuridine + Orthophosphate <=> Uracil + 2-Deoxy-D-ribose 1-phosphate (R02484, EC 2.4.2.4). Catalysed by thymidine phosphorylase: FY030_10710.
  dTMP => Thymidine. dTMP + H2O <=> Thymidine + Orthophosphate (R01569, EC 3.1.3.5). Catalysed by 5'-nucleotidase: FY030_00560.
  Thymidine => dTMP. ATP + Thymidine <=> ADP + dTMP (R01567, EC 2.7.1.21). Catalysed by thymidine kinase: FY030_06005.
  Thymidine <=> Thymine + 2-Deoxy-D-ribose 1-phosphate. Thymidine + Orthophosphate <=> Thymine + 2-Deoxy-D-ribose 1-phosphate (R01570, EC 2.4.2.4). Catalysed by thymidine phosphorylase: FY030_10710.
  dTTP => dTMP. dTTP + H2O <=> dTMP + Diphosphate (R11323, EC 3.6.1.-). Catalysed by nucleoside triphosphate pyrophosphatase: FY030_03955.
  UTP => UMP. UTP + H2O <=> UMP + Diphosphate (R00662, EC 3.6.1.-). Catalysed by nucleoside triphosphate pyrophosphatase: FY030_03955.
  CTP => CMP. CTP + H2O <=> CMP + Diphosphate (R00515, EC 3.6.1.-). Catalysed by nucleoside triphosphate pyrophosphatase: FY030_03955.
  Cytosine => Uracil. Cytosine + H2O <=> Uracil + Ammonia (R00974, EC 3.5.4.1). Catalysed by cytosine/creatinine deaminase: FY030_05345.
  CMP => Cytidine. CMP + H2O <=> Cytidine + Orthophosphate (R00511, EC 3.1.3.5). Catalysed by 5'-nucleotidase: FY030_00560.
  CMP <=> CDP. ATP + CMP <=> ADP + CDP (R00512, EC 2.7.4.25). Catalysed by CMP/dCMP kinase: cmk (FY030_07520).
  dCMP => Deoxycytidine. dCMP + H2O <=> Deoxycytidine + Orthophosphate (R01664, EC 3.1.3.5). Catalysed by 5'-nucleotidase: FY030_00560.
  dCMP <=> dCDP. ATP + dCMP <=> ADP + dCDP (R01665, EC 2.7.4.25). Catalysed by CMP/dCMP kinase: cmk.
  2'-Deoxy-5-hydroxymethylcytidine-5'-diphosphate => 2'-Deoxy-5-hydroxymethylcytidine-5'-triphosphate. 2'-Deoxy-5-hydroxymethylcytidine-5'-diphosphate + ATP <=> 2'-Deoxy-5-hydroxymethylcytidine-5'-triphosphate + ADP (R00139, EC 2.7.4.6). Catalysed by nucleoside-diphosphate kinase: FY030_03830.
  Deoxycytidine => Deoxyuridine. Deoxycytidine + H2O <=> Deoxyuridine + Ammonia (R02485, EC 3.5.4.5). Catalysed by cytidine deaminase: FY030_10725.
  dCTP => dUTP. dCTP + H2O <=> dUTP + Ammonia (R02325, EC 3.5.4.13). Catalysed by dCTP deaminase: FY030_13965.
  Cytidine => Uridine. Cytidine + H2O <=> Uridine + Ammonia (R01878, EC 3.5.4.5). Catalysed by cytidine deaminase: FY030_10725.
  5-Methylcytosine => Thymine. 5-Methylcytosine + H2O <=> Thymine + Ammonia (R01411, EC 3.5.4.1). Catalysed by cytosine/creatinine deaminase: FY030_05345.

[Modules complete in this genome]
  Pyrimidine ribonucleotide biosynthesis, UMP => UDP/UTP,CDP/CTP (M00052)
